Pathway: Phenylpropanoid biosynthesis - Selaginella moellendorffii
KEGG pathway smo00940
Organism: Selaginella moellendorffii (Eukaryotes > Plants > other Vascular plants > Ferns)
Projected from a reference pathway through KEGG orthologs, so not all of it need apply to this organism.
Class: Metabolism > Biosynthesis of other secondary metabolites

Phenylpropanoids are a group of plant secondary metabolites derived from phenylalanine and having a wide variety of functions both as structural and signaling molecules. Phenylalanine is first converted to cinnamic acid by deamination. It is followed by hydroxylation and frequent methylation to generate coumaric acid and other acids with a phenylpropane (C6-C3) unit. Reduction of the CoA-activated carboxyl groups of these acids results in the corresponding aldehydes and alcohols. The alcohols are called monolignols, the starting compounds for biosynthesis of lignin.

Flavanone biosynthesis, phenylalanine => naringenin (module M00137, complete in this genome):
1) L-Phenylalanine => trans-Cinnamate. L-Phenylalanine <=> trans-Cinnamate + Ammonia (R00697, EC 4.3.1.24). Catalysed by phenylalanine ammonia-lyase: PAL1-1 (SELMODRAFT_450474), PAL1-2 (SELMODRAFT_450478), PAL2-1 (SELMODRAFT_450479), PAL3-1 (SELMODRAFT_450480), PAL4-1 (SELMODRAFT_450481), PAL2-2 (SELMODRAFT_450482), PAL3-2a (SELMODRAFT_450483), PAL3-2b (SELMODRAFT_450484), PAL4-2 (SELMODRAFT_450485).
2) trans-Cinnamate => 4-Coumarate. trans-Cinnamate + [Reduced NADPH---hemoprotein reductase] + Oxygen <=> 4-Coumarate + [Oxidized NADPH---hemoprotein reductase] + H2O (R02253, EC 1.14.14.91). Catalysed by trans-cinnamate 4-monooxygenase: C4H1-1 (SELMODRAFT_450569), C4H1-2 (SELMODRAFT_450570).
3) 4-Coumarate => p-Coumaroyl-CoA. ATP + 4-Coumarate + CoA <=> AMP + Diphosphate + p-Coumaroyl-CoA (R01616, EC 6.2.1.12). Catalysed by 4-coumarate--CoA ligase: SELMODRAFT_110329, SELMODRAFT_115483, SELMODRAFT_116209, SELMODRAFT_116986, SELMODRAFT_123905, SELMODRAFT_128539, SELMODRAFT_133629, SELMODRAFT_157069, SELMODRAFT_173133, SELMODRAFT_181279, SELMODRAFT_231716, SELMODRAFT_232017, SELMODRAFT_234540, SELMODRAFT_235993, SELMODRAFT_429785, SELMODRAFT_446445, 4CL1-1 (SELMODRAFT_450526), 4CL1-2 (SELMODRAFT_450546), 4CL2-1 (SELMODRAFT_450547), 4CL2-2 (SELMODRAFT_450548), SELMODRAFT_85691.
4) p-Coumaroyl-CoA => Naringenin chalcone. p-Coumaroyl-CoA + 3 Malonyl-CoA <=> Naringenin chalcone + 4 CoA + 3 CO2 (R01613, EC 2.3.1.74). Catalysed by chalcone synthase: SELMODRAFT_230473, SELMODRAFT_230794, SELMODRAFT_233950, SELMODRAFT_270496, SELMODRAFT_271225, SELMODRAFT_403771.
5) Naringenin chalcone => Naringenin. Naringenin <=> Naringenin chalcone (R02446, EC 5.5.1.6). Catalysed by chalcone isomerase: SELMODRAFT_151616, SELMODRAFT_227414, SELMODRAFT_444624, SELMODRAFT_447240.

Monolignol biosynthesis, phenylalanine/tyrosine => monolignol (module M00039, partly present):
1) L-Phenylalanine => trans-Cinnamate. Reaction R00697 (PAL1-1, PAL1-2, PAL2-1, PAL3-1, PAL4-1, PAL2-2, PAL3-2a, PAL3-2b, PAL4-2), as in step 1 of module M00137.
2) trans-Cinnamate => 4-Coumarate. Reaction R02253 (C4H1-1, C4H1-2), as in step 2 of module M00137.
3) New starting compound: L-Tyrosine => 4-Coumarate. Reaction R00737. No gene is listed for this step.
4) 4-Coumarate => p-Coumaroyl-CoA. Reaction R01616 (SELMODRAFT_110329, SELMODRAFT_115483, SELMODRAFT_116209, SELMODRAFT_116986, SELMODRAFT_123905, SELMODRAFT_128539, SELMODRAFT_133629, SELMODRAFT_157069, SELMODRAFT_173133, SELMODRAFT_181279, SELMODRAFT_231716, SELMODRAFT_232017, SELMODRAFT_234540, SELMODRAFT_235993, SELMODRAFT_429785, SELMODRAFT_446445, 4CL1-1, 4CL1-2, 4CL2-1, 4CL2-2, SELMODRAFT_85691), as in step 3 of module M00137.
5) p-Coumaroyl-CoA => 4-Hydroxycinnamyl aldehyde. 4-Hydroxycinnamyl aldehyde + CoA + NADP+ <=> p-Coumaroyl-CoA + NADPH + H+ (R01615, EC 1.2.1.44). Catalysed by cinnamoyl-CoA reductase: SELMODRAFT_123171, SELMODRAFT_134883, SELMODRAFT_134989, SELMODRAFT_227659, SELMODRAFT_227661, SELMODRAFT_228517, SELMODRAFT_228519, SELMODRAFT_234633, CCR1-1 (SELMODRAFT_450549), CCR1-2 (SELMODRAFT_450552), SELMODRAFT_85242.
6) 4-Hydroxycinnamyl aldehyde => 4-Coumaryl alcohol. 4-Hydroxycinnamyl aldehyde + NADPH + H+ <=> 4-Coumaryl alcohol + NADP+ (R07437, EC 1.1.1.195). Catalysed by cinnamyl-alcohol dehydrogenase: SELMODRAFT_149351, SELMODRAFT_187673, SELMODRAFT_230239, CAD1-1 (SELMODRAFT_450958).
7) From the product of step 4: p-Coumaroyl-CoA => 4-Coumaroylshikimate. p-Coumaroyl-CoA + Shikimate <=> CoA + 4-Coumaroylshikimate (R02416, EC 2.3.1.133). Catalysed by shikimate O-hydroxycinnamoyltransferase: SELMODRAFT_104404, SELMODRAFT_104600, SELMODRAFT_135306, SELMODRAFT_402379, SELMODRAFT_402594, SELMODRAFT_405848, SELMODRAFT_406582, SELMODRAFT_408274, SELMODRAFT_409608, SELMODRAFT_411178, SELMODRAFT_414046, SELMODRAFT_418346, SELMODRAFT_419914, SELMODRAFT_423705, SELMODRAFT_431269, SELMODRAFT_431276, SELMODRAFT_431285, SELMODRAFT_446674, BAHDa2a-1 (SELMODRAFT_450131), BAHDa2-2 (SELMODRAFT_450132), BAHDa3-1 (SELMODRAFT_450134), BAHDa3-2 (SELMODRAFT_450135), BAHDa4-1 (SELMODRAFT_450145), BAHDe7-1 (SELMODRAFT_450171), BAHDe7-2 (SELMODRAFT_450172), BAHDd3 (SELMODRAFT_450208), BAHDa4-2 (SELMODRAFT_450269), BAHDa1-1 (SELMODRAFT_450437), BAHDa1-2 (SELMODRAFT_450438), BAHDa5-2 (SELMODRAFT_450439), BAHDa5-1 (SELMODRAFT_450441), BAHDa6a-1 (SELMODRAFT_450571), BAHDa6b-1 (SELMODRAFT_450572), BAHDa6-2 (SELMODRAFT_450573), BAHDa2b-1 (SELMODRAFT_450574), BAHDc1-1 (SELMODRAFT_450608), BAHDc1-2 (SELMODRAFT_450609), BAHDc2-1 (SELMODRAFT_450611), BAHDc2-2 (SELMODRAFT_450612), BAHDd1-1 (SELMODRAFT_450613), BAHDd1-2 (SELMODRAFT_450614), BAHDd2-1 (SELMODRAFT_450616), BAHDd2-2 (SELMODRAFT_450617), BAHDb1-1 (SELMODRAFT_450686), BAHDb2 (SELMODRAFT_450687), BAHDb1-2 (SELMODRAFT_450692), BAHDb2delta (SELMODRAFT_450693), BAHDb3-1 (SELMODRAFT_450694), BAHDb3-2 (SELMODRAFT_450695), BAHDb4 (SELMODRAFT_450696), BAHDb5a-1 (SELMODRAFT_450721), BAHDb5b-1 (SELMODRAFT_450722), BAHDb5a-2 (SELMODRAFT_450723), BAHDb5b-2 (SELMODRAFT_450724), BAHDb5c (SELMODRAFT_450725), BAHDb6a-2 (SELMODRAFT_450736), BAHDb6b (SELMODRAFT_450737), BAHDb7a-1 (SELMODRAFT_450739), BAHDb7a-2 (SELMODRAFT_450740), BAHDb7b-1 (SELMODRAFT_450741), BAHDb7b-2 (SELMODRAFT_450742), BAHDb7d (SELMODRAFT_450745), BAHDb7c (SELMODRAFT_450746), SELMODRAFT_450753, BAHDb6a-1 (SELMODRAFT_450754), BAHDb8a (SELMODRAFT_450756), BAHDb8b (SELMODRAFT_450757), BAHDb9a (SELMODRAFT_450975), SELMODRAFT_89789.
8) 4-Coumaroylshikimate => 5-O-Caffeoylshikimic acid. 4-Coumaroylshikimate + [Reduced NADPH---hemoprotein reductase] + Oxygen <=> 5-O-Caffeoylshikimic acid + [Oxidized NADPH---hemoprotein reductase] + H2O (R06582, EC 1.14.14.96). Catalysed by 5-O-(4-coumaroyl)-D-quinate 3'-monooxygenase: C3'H1-1 (SELMODRAFT_450942), C3'H1-2 (SELMODRAFT_450943).
9) 5-O-Caffeoylshikimic acid => Caffeoyl-CoA. 5-O-Caffeoylshikimic acid + CoA <=> Caffeoyl-CoA + Shikimate (R07433, EC 2.3.1.133). Catalysed by shikimate O-hydroxycinnamoyltransferase: SELMODRAFT_104404, SELMODRAFT_104600, SELMODRAFT_135306, SELMODRAFT_402379, SELMODRAFT_402594, SELMODRAFT_405848, SELMODRAFT_406582, SELMODRAFT_408274, SELMODRAFT_409608, SELMODRAFT_411178, SELMODRAFT_414046, SELMODRAFT_418346, SELMODRAFT_419914, SELMODRAFT_423705, SELMODRAFT_431269, SELMODRAFT_431276, SELMODRAFT_431285, SELMODRAFT_446674, BAHDa2a-1, BAHDa2-2, BAHDa3-1, BAHDa3-2, BAHDa4-1, BAHDe7-1, BAHDe7-2, BAHDd3, BAHDa4-2, BAHDa1-1, BAHDa1-2, BAHDa5-2, BAHDa5-1, BAHDa6a-1, BAHDa6b-1, BAHDa6-2, BAHDa2b-1, BAHDc1-1, BAHDc1-2, BAHDc2-1, BAHDc2-2, BAHDd1-1, BAHDd1-2, BAHDd2-1, BAHDd2-2, BAHDb1-1, BAHDb2, BAHDb1-2, BAHDb2delta, BAHDb3-1, BAHDb3-2, BAHDb4, BAHDb5a-1, BAHDb5b-1, BAHDb5a-2, BAHDb5b-2, BAHDb5c, BAHDb6a-2, BAHDb6b, BAHDb7a-1, BAHDb7a-2, BAHDb7b-1, BAHDb7b-2, BAHDb7d, BAHDb7c, SELMODRAFT_450753, BAHDb6a-1, BAHDb8a, BAHDb8b, BAHDb9a, SELMODRAFT_89789.
10) Caffeoyl-CoA => Feruloyl-CoA. S-Adenosyl-L-methionine + Caffeoyl-CoA <=> S-Adenosyl-L-homocysteine + Feruloyl-CoA (R01942, EC 2.1.1.104). Catalysed by caffeoyl-CoA O-methyltransferase: CCoAMT2-2 (SELMODRAFT_101771), CCoAMT1-2 (SELMODRAFT_158563), CCoAMT2-1 (SELMODRAFT_266699), CCoAMT1-1 (SELMODRAFT_271191), CCoAMT3-1 (SELMODRAFT_405144).
11) Feruloyl-CoA => Coniferyl aldehyde. Coniferyl aldehyde + CoA + NADP+ <=> Feruloyl-CoA + NADPH + H+ (R02193, EC 1.2.1.44). Catalysed by cinnamoyl-CoA reductase: SELMODRAFT_123171, SELMODRAFT_134883, SELMODRAFT_134989, SELMODRAFT_227659, SELMODRAFT_227661, SELMODRAFT_228517, SELMODRAFT_228519, SELMODRAFT_234633, CCR1-1, CCR1-2, SELMODRAFT_85242.
12) Coniferyl aldehyde => Coniferyl alcohol. Coniferyl alcohol + NADP+ <=> Coniferyl aldehyde + NADPH + H+ (R02593, EC 1.1.1.195). Catalysed by cinnamyl-alcohol dehydrogenase: SELMODRAFT_149351, SELMODRAFT_187673, SELMODRAFT_230239, CAD1-1.
13) From the product of step 11: Coniferyl aldehyde => 5-Hydroxyconiferaldehyde. Reaction R06572. No gene is listed for this step.
14) 5-Hydroxyconiferaldehyde => Sinapoyl aldehyde. 5-Hydroxyconiferaldehyde + S-Adenosyl-L-methionine <=> Sinapoyl aldehyde + S-Adenosyl-L-homocysteine (R06576, EC 2.1.1.68). Catalysed by caffeic acid 3-O-methyltransferase / acetylserotonin O-methyltransferase / flavone 3'-O-methyltransferase: COMT1-1 (SELMODRAFT_450944), COMT1-2 (SELMODRAFT_450945).
15) Sinapoyl aldehyde => Sinapyl alcohol. Sinapyl alcohol + NADP+ <=> Sinapoyl aldehyde + NADPH + H+ (R03918, EC 1.1.1.195). Catalysed by cinnamyl-alcohol dehydrogenase: SELMODRAFT_149351, SELMODRAFT_187673, SELMODRAFT_230239, CAD1-1.

Further reactions:
trans-Cinnamate => Cinnamoyl-CoA. ATP + trans-Cinnamate + CoA <=> AMP + Diphosphate + Cinnamoyl-CoA (R02255, EC 6.2.1.12). Catalysed by 4-coumarate--CoA ligase: SELMODRAFT_110329, SELMODRAFT_115483, SELMODRAFT_116209, SELMODRAFT_116986, SELMODRAFT_123905, SELMODRAFT_128539, SELMODRAFT_133629, SELMODRAFT_157069, SELMODRAFT_173133, SELMODRAFT_181279, SELMODRAFT_231716, SELMODRAFT_232017, SELMODRAFT_234540, SELMODRAFT_235993, SELMODRAFT_429785, SELMODRAFT_446445, 4CL1-1, 4CL1-2, 4CL2-1, 4CL2-2, SELMODRAFT_85691.
Cinnamoyl-CoA => Cinnamaldehyde. Cinnamaldehyde + CoA + NADP+ <=> Cinnamoyl-CoA + NADPH + H+ (R02506, EC 1.2.1.44). Catalysed by cinnamoyl-CoA reductase: SELMODRAFT_123171, SELMODRAFT_134883, SELMODRAFT_134989, SELMODRAFT_227659, SELMODRAFT_227661, SELMODRAFT_228517, SELMODRAFT_228519, SELMODRAFT_234633, CCR1-1, CCR1-2, SELMODRAFT_85242.
Cinnamoyl-CoA => p-Coumaroyl-CoA. Cinnamoyl-CoA + [Reduced NADPH---hemoprotein reductase] + Oxygen <=> p-Coumaroyl-CoA + [Oxidized NADPH---hemoprotein reductase] + H2O (R08815, EC 1.14.14.91). Catalysed by trans-cinnamate 4-monooxygenase: C4H1-1, C4H1-2.
p-Coumaroyl-CoA => p-Coumaroyl quinic acid. p-Coumaroyl-CoA + Quinate <=> CoA + p-Coumaroyl quinic acid (R07432, EC 2.3.1.133). Catalysed by shikimate O-hydroxycinnamoyltransferase: SELMODRAFT_104404, SELMODRAFT_104600, SELMODRAFT_135306, SELMODRAFT_402379, SELMODRAFT_402594, SELMODRAFT_405848, SELMODRAFT_406582, SELMODRAFT_408274, SELMODRAFT_409608, SELMODRAFT_411178, SELMODRAFT_414046, SELMODRAFT_418346, SELMODRAFT_419914, SELMODRAFT_423705, SELMODRAFT_431269, SELMODRAFT_431276, SELMODRAFT_431285, SELMODRAFT_446674, BAHDa2a-1, BAHDa2-2, BAHDa3-1, BAHDa3-2, BAHDa4-1, BAHDe7-1, BAHDe7-2, BAHDd3, BAHDa4-2, BAHDa1-1, BAHDa1-2, BAHDa5-2, BAHDa5-1, BAHDa6a-1, BAHDa6b-1, BAHDa6-2, BAHDa2b-1, BAHDc1-1, BAHDc1-2, BAHDc2-1, BAHDc2-2, BAHDd1-1, BAHDd1-2, BAHDd2-1, BAHDd2-2, BAHDb1-1, BAHDb2, BAHDb1-2, BAHDb2delta, BAHDb3-1, BAHDb3-2, BAHDb4, BAHDb5a-1, BAHDb5b-1, BAHDb5a-2, BAHDb5b-2, BAHDb5c, BAHDb6a-2, BAHDb6b, BAHDb7a-1, BAHDb7a-2, BAHDb7b-1, BAHDb7b-2, BAHDb7d, BAHDb7c, SELMODRAFT_450753, BAHDb6a-1, BAHDb8a, BAHDb8b, BAHDb9a, SELMODRAFT_89789.
p-Coumaroyl quinic acid => Chlorogenate. p-Coumaroyl quinic acid + [Reduced NADPH---hemoprotein reductase] + Oxygen <=> Chlorogenate + [Oxidized NADPH---hemoprotein reductase] + H2O (R04342, EC 1.14.14.96). Catalysed by 5-O-(4-coumaroyl)-D-quinate 3'-monooxygenase: C3'H1-1, C3'H1-2.
Chlorogenate => Caffeoyl-CoA. Caffeoyl-CoA + Quinate <=> CoA + Chlorogenate (R01945, EC 2.3.1.133). Catalysed by shikimate O-hydroxycinnamoyltransferase: SELMODRAFT_104404, SELMODRAFT_104600, SELMODRAFT_135306, SELMODRAFT_402379, SELMODRAFT_402594, SELMODRAFT_405848, SELMODRAFT_406582, SELMODRAFT_408274, SELMODRAFT_409608, SELMODRAFT_411178, SELMODRAFT_414046, SELMODRAFT_418346, SELMODRAFT_419914, SELMODRAFT_423705, SELMODRAFT_431269, SELMODRAFT_431276, SELMODRAFT_431285, SELMODRAFT_446674, BAHDa2a-1, BAHDa2-2, BAHDa3-1, BAHDa3-2, BAHDa4-1, BAHDe7-1, BAHDe7-2, BAHDd3, BAHDa4-2, BAHDa1-1, BAHDa1-2, BAHDa5-2, BAHDa5-1, BAHDa6a-1, BAHDa6b-1, BAHDa6-2, BAHDa2b-1, BAHDc1-1, BAHDc1-2, BAHDc2-1, BAHDc2-2, BAHDd1-1, BAHDd1-2, BAHDd2-1, BAHDd2-2, BAHDb1-1, BAHDb2, BAHDb1-2, BAHDb2delta, BAHDb3-1, BAHDb3-2, BAHDb4, BAHDb5a-1, BAHDb5b-1, BAHDb5a-2, BAHDb5b-2, BAHDb5c, BAHDb6a-2, BAHDb6b, BAHDb7a-1, BAHDb7a-2, BAHDb7b-1, BAHDb7b-2, BAHDb7d, BAHDb7c, SELMODRAFT_450753, BAHDb6a-1, BAHDb8a, BAHDb8b, BAHDb9a, SELMODRAFT_89789.
Caffeoyl-CoA => Caffeic aldehyde. Caffeic aldehyde + CoA + NADP+ <=> Caffeoyl-CoA + NADPH + H+ (R01941, EC 1.2.1.44). Catalysed by cinnamoyl-CoA reductase: SELMODRAFT_123171, SELMODRAFT_134883, SELMODRAFT_134989, SELMODRAFT_227659, SELMODRAFT_227661, SELMODRAFT_228517, SELMODRAFT_228519, SELMODRAFT_234633, CCR1-1, CCR1-2, SELMODRAFT_85242.
Caffeic aldehyde => Caffeyl alcohol. Caffeic aldehyde + NADPH + H+ <=> Caffeyl alcohol + NADP+ (R06571, EC 1.1.1.195). Catalysed by cinnamyl-alcohol dehydrogenase: SELMODRAFT_149351, SELMODRAFT_187673, SELMODRAFT_230239, CAD1-1.
Caffeyl alcohol => Coniferyl alcohol. Caffeyl alcohol + S-Adenosyl-L-methionine <=> Coniferyl alcohol + S-Adenosyl-L-homocysteine (R06575, EC 2.1.1.68). Catalysed by caffeic acid 3-O-methyltransferase / acetylserotonin O-methyltransferase / flavone 3'-O-methyltransferase: COMT1-1, COMT1-2.
Coniferyl alcohol <=> Guaiacyl lignin (R02596, EC 1.11.1.7). Catalysed by peroxidase: SELMODRAFT_101253, SELMODRAFT_101258, SELMODRAFT_102433, SELMODRAFT_102685, SELMODRAFT_102882, SELMODRAFT_104905, SELMODRAFT_104946, SELMODRAFT_105029, SELMODRAFT_106106, SELMODRAFT_106421, SELMODRAFT_107369, SELMODRAFT_110943, SELMODRAFT_114366, SELMODRAFT_114931, SELMODRAFT_115011, SELMODRAFT_115017, SELMODRAFT_115216, SELMODRAFT_115533, SELMODRAFT_115982, SELMODRAFT_116945, SELMODRAFT_117818, SELMODRAFT_117910, SELMODRAFT_119731, SELMODRAFT_122015, SELMODRAFT_122100, SELMODRAFT_122262, SELMODRAFT_123452, SELMODRAFT_125363, SELMODRAFT_125521, SELMODRAFT_125631, SELMODRAFT_125747, SELMODRAFT_125791, SELMODRAFT_126670, SELMODRAFT_126833, SELMODRAFT_126863, SELMODRAFT_128463, SELMODRAFT_129813, SELMODRAFT_129957, SELMODRAFT_131487, SELMODRAFT_132762, SELMODRAFT_132865, SELMODRAFT_132875, SELMODRAFT_132915, SELMODRAFT_133931, SELMODRAFT_134234, SELMODRAFT_134739, SELMODRAFT_134943, SELMODRAFT_135010, SELMODRAFT_135052, SELMODRAFT_136759, SELMODRAFT_137067, SELMODRAFT_137572, SELMODRAFT_137617, SELMODRAFT_138552, SELMODRAFT_138810, SELMODRAFT_140930, SELMODRAFT_143155, SELMODRAFT_14540, SELMODRAFT_145932, SELMODRAFT_14687, SELMODRAFT_151081, SELMODRAFT_164271, SELMODRAFT_167284, SELMODRAFT_168621, SELMODRAFT_177154, SELMODRAFT_177321, SELMODRAFT_178409, SELMODRAFT_179387, SELMODRAFT_181167, SELMODRAFT_182303, SELMODRAFT_182951, SELMODRAFT_186097, SELMODRAFT_186230, SELMODRAFT_228326, SELMODRAFT_229828, SELMODRAFT_229953, SELMODRAFT_230146, SELMODRAFT_230472, SELMODRAFT_230656, SELMODRAFT_231472, SELMODRAFT_231652, SELMODRAFT_231875, SELMODRAFT_231953, SELMODRAFT_232269, SELMODRAFT_232270, SELMODRAFT_232359, SELMODRAFT_232491, SELMODRAFT_232728, SELMODRAFT_232763, SELMODRAFT_233271, SELMODRAFT_233332, SELMODRAFT_233807, SELMODRAFT_234418, SELMODRAFT_234501, SELMODRAFT_235209, SELMODRAFT_235371, SELMODRAFT_235372, SELMODRAFT_235541, SELMODRAFT_236097, SELMODRAFT_236348, SELMODRAFT_236645, SELMODRAFT_236655, SELMODRAFT_236822, SELMODRAFT_24753, SELMODRAFT_266691, SELMODRAFT_268057, SELMODRAFT_269699, SELMODRAFT_269862, SELMODRAFT_271350, SELMODRAFT_272010, SELMODRAFT_272212, SELMODRAFT_3562, SELMODRAFT_3741, SELMODRAFT_3754, SELMODRAFT_403410, SELMODRAFT_403769, SELMODRAFT_407109, SELMODRAFT_409154, SELMODRAFT_409361, SELMODRAFT_411941, SELMODRAFT_414521, SELMODRAFT_416327, SELMODRAFT_418626, SELMODRAFT_421222, SELMODRAFT_421525, SELMODRAFT_429447, SELMODRAFT_430498, SELMODRAFT_444510, SELMODRAFT_73829, SELMODRAFT_75799, SELMODRAFT_76459, SELMODRAFT_77259, SELMODRAFT_77662, SELMODRAFT_77725, SELMODRAFT_79034, SELMODRAFT_81737, SELMODRAFT_88102, SELMODRAFT_88307, SELMODRAFT_89861, SELMODRAFT_91394, SELMODRAFT_93449, SELMODRAFT_95196, SELMODRAFT_96952, SELMODRAFT_97201, SELMODRAFT_97331, SELMODRAFT_97355, SELMODRAFT_97402; peroxiredoxin 6: SELMODRAFT_148807, SELMODRAFT_164163, SELMODRAFT_181036, SELMODRAFT_439793.
5-Hydroxyconiferyl alcohol => Sinapyl alcohol. 5-Hydroxyconiferyl alcohol + S-Adenosyl-L-methionine <=> Sinapyl alcohol + S-Adenosyl-L-homocysteine (R06577, EC 2.1.1.68). Catalysed by caffeic acid 3-O-methyltransferase / acetylserotonin O-methyltransferase / flavone 3'-O-methyltransferase: COMT1-1, COMT1-2.
Sinapyl alcohol <=> Syringyl lignin (R03919, EC 1.11.1.7). Catalysed by peroxidase: SELMODRAFT_101253, SELMODRAFT_101258, SELMODRAFT_102433, SELMODRAFT_102685, SELMODRAFT_102882, SELMODRAFT_104905, SELMODRAFT_104946, SELMODRAFT_105029, SELMODRAFT_106106, SELMODRAFT_106421, SELMODRAFT_107369, SELMODRAFT_110943, SELMODRAFT_114366, SELMODRAFT_114931, SELMODRAFT_115011, SELMODRAFT_115017, SELMODRAFT_115216, SELMODRAFT_115533, SELMODRAFT_115982, SELMODRAFT_116945, SELMODRAFT_117818, SELMODRAFT_117910, SELMODRAFT_119731, SELMODRAFT_122015, SELMODRAFT_122100, SELMODRAFT_122262, SELMODRAFT_123452, SELMODRAFT_125363, SELMODRAFT_125521, SELMODRAFT_125631, SELMODRAFT_125747, SELMODRAFT_125791, SELMODRAFT_126670, SELMODRAFT_126833, SELMODRAFT_126863, SELMODRAFT_128463, SELMODRAFT_129813, SELMODRAFT_129957, SELMODRAFT_131487, SELMODRAFT_132762, SELMODRAFT_132865, SELMODRAFT_132875, SELMODRAFT_132915, SELMODRAFT_133931, SELMODRAFT_134234, SELMODRAFT_134739, SELMODRAFT_134943, SELMODRAFT_135010, SELMODRAFT_135052, SELMODRAFT_136759, SELMODRAFT_137067, SELMODRAFT_137572, SELMODRAFT_137617, SELMODRAFT_138552, SELMODRAFT_138810, SELMODRAFT_140930, SELMODRAFT_143155, SELMODRAFT_14540, SELMODRAFT_145932, SELMODRAFT_14687, SELMODRAFT_151081, SELMODRAFT_164271, SELMODRAFT_167284, SELMODRAFT_168621, SELMODRAFT_177154, SELMODRAFT_177321, SELMODRAFT_178409, SELMODRAFT_179387, SELMODRAFT_181167, SELMODRAFT_182303, SELMODRAFT_182951, SELMODRAFT_186097, SELMODRAFT_186230, SELMODRAFT_228326, SELMODRAFT_229828, SELMODRAFT_229953, SELMODRAFT_230146, SELMODRAFT_230472, SELMODRAFT_230656, SELMODRAFT_231472, SELMODRAFT_231652, SELMODRAFT_231875, SELMODRAFT_231953, SELMODRAFT_232269, SELMODRAFT_232270, SELMODRAFT_232359, SELMODRAFT_232491, SELMODRAFT_232728, SELMODRAFT_232763, SELMODRAFT_233271, SELMODRAFT_233332, SELMODRAFT_233807, SELMODRAFT_234418, SELMODRAFT_234501, SELMODRAFT_235209, SELMODRAFT_235371, SELMODRAFT_235372, SELMODRAFT_235541, SELMODRAFT_236097, SELMODRAFT_236348, SELMODRAFT_236645, SELMODRAFT_236655, SELMODRAFT_236822, SELMODRAFT_24753, SELMODRAFT_266691, SELMODRAFT_268057, SELMODRAFT_269699, SELMODRAFT_269862, SELMODRAFT_271350, SELMODRAFT_272010, SELMODRAFT_272212, SELMODRAFT_3562, SELMODRAFT_3741, SELMODRAFT_3754, SELMODRAFT_403410, SELMODRAFT_403769, SELMODRAFT_407109, SELMODRAFT_409154, SELMODRAFT_409361, SELMODRAFT_411941, SELMODRAFT_414521, SELMODRAFT_416327, SELMODRAFT_418626, SELMODRAFT_421222, SELMODRAFT_421525, SELMODRAFT_429447, SELMODRAFT_430498, SELMODRAFT_444510, SELMODRAFT_73829, SELMODRAFT_75799, SELMODRAFT_76459, SELMODRAFT_77259, SELMODRAFT_77662, SELMODRAFT_77725, SELMODRAFT_79034, SELMODRAFT_81737, SELMODRAFT_88102, SELMODRAFT_88307, SELMODRAFT_89861, SELMODRAFT_91394, SELMODRAFT_93449, SELMODRAFT_95196, SELMODRAFT_96952, SELMODRAFT_97201, SELMODRAFT_97331, SELMODRAFT_97355, SELMODRAFT_97402; peroxiredoxin 6: SELMODRAFT_148807, SELMODRAFT_164163, SELMODRAFT_181036, SELMODRAFT_439793.
5-Hydroxyconiferyl alcohol <=> 5-Hydroxy-guaiacyl lignin (R07443, EC 1.11.1.7). Catalysed by peroxidase: SELMODRAFT_101253, SELMODRAFT_101258, SELMODRAFT_102433, SELMODRAFT_102685, SELMODRAFT_102882, SELMODRAFT_104905, SELMODRAFT_104946, SELMODRAFT_105029, SELMODRAFT_106106, SELMODRAFT_106421, SELMODRAFT_107369, SELMODRAFT_110943, SELMODRAFT_114366, SELMODRAFT_114931, SELMODRAFT_115011, SELMODRAFT_115017, SELMODRAFT_115216, SELMODRAFT_115533, SELMODRAFT_115982, SELMODRAFT_116945, SELMODRAFT_117818, SELMODRAFT_117910, SELMODRAFT_119731, SELMODRAFT_122015, SELMODRAFT_122100, SELMODRAFT_122262, SELMODRAFT_123452, SELMODRAFT_125363, SELMODRAFT_125521, SELMODRAFT_125631, SELMODRAFT_125747, SELMODRAFT_125791, SELMODRAFT_126670, SELMODRAFT_126833, SELMODRAFT_126863, SELMODRAFT_128463, SELMODRAFT_129813, SELMODRAFT_129957, SELMODRAFT_131487, SELMODRAFT_132762, SELMODRAFT_132865, SELMODRAFT_132875, SELMODRAFT_132915, SELMODRAFT_133931, SELMODRAFT_134234, SELMODRAFT_134739, SELMODRAFT_134943, SELMODRAFT_135010, SELMODRAFT_135052, SELMODRAFT_136759, SELMODRAFT_137067, SELMODRAFT_137572, SELMODRAFT_137617, SELMODRAFT_138552, SELMODRAFT_138810, SELMODRAFT_140930, SELMODRAFT_143155, SELMODRAFT_14540, SELMODRAFT_145932, SELMODRAFT_14687, SELMODRAFT_151081, SELMODRAFT_164271, SELMODRAFT_167284, SELMODRAFT_168621, SELMODRAFT_177154, SELMODRAFT_177321, SELMODRAFT_178409, SELMODRAFT_179387, SELMODRAFT_181167, SELMODRAFT_182303, SELMODRAFT_182951, SELMODRAFT_186097, SELMODRAFT_186230, SELMODRAFT_228326, SELMODRAFT_229828, SELMODRAFT_229953, SELMODRAFT_230146, SELMODRAFT_230472, SELMODRAFT_230656, SELMODRAFT_231472, SELMODRAFT_231652, SELMODRAFT_231875, SELMODRAFT_231953, SELMODRAFT_232269, SELMODRAFT_232270, SELMODRAFT_232359, SELMODRAFT_232491, SELMODRAFT_232728, SELMODRAFT_232763, SELMODRAFT_233271, SELMODRAFT_233332, SELMODRAFT_233807, SELMODRAFT_234418, SELMODRAFT_234501, SELMODRAFT_235209, SELMODRAFT_235371, SELMODRAFT_235372, SELMODRAFT_235541, SELMODRAFT_236097, SELMODRAFT_236348, SELMODRAFT_236645, SELMODRAFT_236655, SELMODRAFT_236822, SELMODRAFT_24753, SELMODRAFT_266691, SELMODRAFT_268057, SELMODRAFT_269699, SELMODRAFT_269862, SELMODRAFT_271350, SELMODRAFT_272010, SELMODRAFT_272212, SELMODRAFT_3562, SELMODRAFT_3741, SELMODRAFT_3754, SELMODRAFT_403410, SELMODRAFT_403769, SELMODRAFT_407109, SELMODRAFT_409154, SELMODRAFT_409361, SELMODRAFT_411941, SELMODRAFT_414521, SELMODRAFT_416327, SELMODRAFT_418626, SELMODRAFT_421222, SELMODRAFT_421525, SELMODRAFT_429447, SELMODRAFT_430498, SELMODRAFT_444510, SELMODRAFT_73829, SELMODRAFT_75799, SELMODRAFT_76459, SELMODRAFT_77259, SELMODRAFT_77662, SELMODRAFT_77725, SELMODRAFT_79034, SELMODRAFT_81737, SELMODRAFT_88102, SELMODRAFT_88307, SELMODRAFT_89861, SELMODRAFT_91394, SELMODRAFT_93449, SELMODRAFT_95196, SELMODRAFT_96952, SELMODRAFT_97201, SELMODRAFT_97331, SELMODRAFT_97355, SELMODRAFT_97402; peroxiredoxin 6: SELMODRAFT_148807, SELMODRAFT_164163, SELMODRAFT_181036, SELMODRAFT_439793.
Caffeic aldehyde => Coniferyl aldehyde. Caffeic aldehyde + S-Adenosyl-L-methionine <=> Coniferyl aldehyde + S-Adenosyl-L-homocysteine (R06574, EC 2.1.1.68). Catalysed by caffeic acid 3-O-methyltransferase / acetylserotonin O-methyltransferase / flavone 3'-O-methyltransferase: COMT1-1, COMT1-2.
Coniferyl aldehyde => Ferulate. Coniferyl aldehyde + H2O + NAD+ <=> Ferulate + NADH + H+ (R05700, EC 1.2.1.68). Catalysed by coniferyl-aldehyde dehydrogenase: SELMODRAFT_235150.
Ferulate => Feruloyl-CoA. ATP + Ferulate + CoA <=> AMP + Diphosphate + Feruloyl-CoA (R02194, EC 6.2.1.12). Catalysed by 4-coumarate--CoA ligase: SELMODRAFT_110329, SELMODRAFT_115483, SELMODRAFT_116209, SELMODRAFT_116986, SELMODRAFT_123905, SELMODRAFT_128539, SELMODRAFT_133629, SELMODRAFT_157069, SELMODRAFT_173133, SELMODRAFT_181279, SELMODRAFT_231716, SELMODRAFT_232017, SELMODRAFT_234540, SELMODRAFT_235993, SELMODRAFT_429785, SELMODRAFT_446445, 4CL1-1, 4CL1-2, 4CL2-1, 4CL2-2, SELMODRAFT_85691.
5-Hydroxyferuloyl-CoA => 5-Hydroxyconiferaldehyde. 5-Hydroxyferuloyl-CoA + NADPH + H+ <=> 5-Hydroxyconiferaldehyde + CoA + NADP+ (R06569, EC 1.2.1.44). Catalysed by cinnamoyl-CoA reductase: SELMODRAFT_123171, SELMODRAFT_134883, SELMODRAFT_134989, SELMODRAFT_227659, SELMODRAFT_227661, SELMODRAFT_228517, SELMODRAFT_228519, SELMODRAFT_234633, CCR1-1, CCR1-2, SELMODRAFT_85242.
5-Hydroxyconiferaldehyde => 5-Hydroxyconiferyl alcohol. 5-Hydroxyconiferaldehyde + NADPH + H+ <=> 5-Hydroxyconiferyl alcohol + NADP+ (R06570, EC 1.1.1.195). Catalysed by cinnamyl-alcohol dehydrogenase: SELMODRAFT_149351, SELMODRAFT_187673, SELMODRAFT_230239, CAD1-1.
5-Hydroxyferuloyl-CoA => Sinapoyl-CoA. 5-Hydroxyferuloyl-CoA + S-Adenosyl-L-methionine <=> Sinapoyl-CoA + S-Adenosyl-L-homocysteine (R06578, EC 2.1.1.104). Catalysed by caffeoyl-CoA O-methyltransferase: CCoAMT2-2, CCoAMT1-2, CCoAMT2-1, CCoAMT1-1, CCoAMT3-1.
Sinapoyl-CoA => Sinapoyl aldehyde. Sinapoyl aldehyde + CoA + NADP+ <=> Sinapoyl-CoA + NADPH + H+ (R02220, EC 1.2.1.44). Catalysed by cinnamoyl-CoA reductase: SELMODRAFT_123171, SELMODRAFT_134883, SELMODRAFT_134989, SELMODRAFT_227659, SELMODRAFT_227661, SELMODRAFT_228517, SELMODRAFT_228519, SELMODRAFT_234633, CCR1-1, CCR1-2, SELMODRAFT_85242.
Sinapoyl aldehyde => Sinapate. Sinapoyl aldehyde + NAD+ + H2O <=> Sinapate + NADH + H+ (R07441, EC 1.2.1.68). Catalysed by coniferyl-aldehyde dehydrogenase: SELMODRAFT_235150.
Sinapate => Sinapoyl-CoA. ATP + Sinapate + CoA <=> AMP + Diphosphate + Sinapoyl-CoA (R02221, EC 6.2.1.12). Catalysed by 4-coumarate--CoA ligase: SELMODRAFT_110329, SELMODRAFT_115483, SELMODRAFT_116209, SELMODRAFT_116986, SELMODRAFT_123905, SELMODRAFT_128539, SELMODRAFT_133629, SELMODRAFT_157069, SELMODRAFT_173133, SELMODRAFT_181279, SELMODRAFT_231716, SELMODRAFT_232017, SELMODRAFT_234540, SELMODRAFT_235993, SELMODRAFT_429785, SELMODRAFT_446445, 4CL1-1, 4CL1-2, 4CL2-1, 4CL2-2, SELMODRAFT_85691.
Sinapoyl aldehyde => Sinapate. Sinapoyl aldehyde + NADP+ + H2O <=> Sinapate + NADPH + H+ (R07442, EC 1.2.1.68). Catalysed by coniferyl-aldehyde dehydrogenase: SELMODRAFT_235150.
5-Hydroxyferulic acid => Sinapate. S-Adenosyl-L-methionine + 5-Hydroxyferulic acid <=> S-Adenosyl-L-homocysteine + Sinapate (R02379, EC 2.1.1.68). Catalysed by caffeic acid 3-O-methyltransferase / acetylserotonin O-methyltransferase / flavone 3'-O-methyltransferase: COMT1-1, COMT1-2.
5-Hydroxyferulic acid => 5-Hydroxyferuloyl-CoA. 5-Hydroxyferulic acid + CoA + ATP <=> 5-Hydroxyferuloyl-CoA + AMP + Diphosphate (R06583, EC 6.2.1.12). Catalysed by 4-coumarate--CoA ligase: SELMODRAFT_110329, SELMODRAFT_115483, SELMODRAFT_116209, SELMODRAFT_116986, SELMODRAFT_123905, SELMODRAFT_128539, SELMODRAFT_133629, SELMODRAFT_157069, SELMODRAFT_173133, SELMODRAFT_181279, SELMODRAFT_231716, SELMODRAFT_232017, SELMODRAFT_234540, SELMODRAFT_235993, SELMODRAFT_429785, SELMODRAFT_446445, 4CL1-1, 4CL1-2, 4CL2-1, 4CL2-2, SELMODRAFT_85691.
Coniferyl aldehyde => Ferulate. Coniferyl aldehyde + H2O + NADP+ <=> Ferulate + NADPH + H+ (R05701, EC 1.2.1.68). Catalysed by coniferyl-aldehyde dehydrogenase: SELMODRAFT_235150.
Caffeate => Caffeoyl-CoA. ATP + Caffeate + CoA <=> AMP + Diphosphate + Caffeoyl-CoA (R01943, EC 6.2.1.12). Catalysed by 4-coumarate--CoA ligase: SELMODRAFT_110329, SELMODRAFT_115483, SELMODRAFT_116209, SELMODRAFT_116986, SELMODRAFT_123905, SELMODRAFT_128539, SELMODRAFT_133629, SELMODRAFT_157069, SELMODRAFT_173133, SELMODRAFT_181279, SELMODRAFT_231716, SELMODRAFT_232017, SELMODRAFT_234540, SELMODRAFT_235993, SELMODRAFT_429785, SELMODRAFT_446445, 4CL1-1, 4CL1-2, 4CL2-1, 4CL2-2, SELMODRAFT_85691.
Caffeate => Ferulate. S-Adenosyl-L-methionine + Caffeate <=> S-Adenosyl-L-homocysteine + Ferulate (R03366, EC 2.1.1.68). Catalysed by caffeic acid 3-O-methyltransferase / acetylserotonin O-methyltransferase / flavone 3'-O-methyltransferase: COMT1-1, COMT1-2.
4-Coumaryl alcohol <=> p-Hydroxyphenyl lignin (R04007, EC 1.11.1.7). Catalysed by peroxidase: SELMODRAFT_101253, SELMODRAFT_101258, SELMODRAFT_102433, SELMODRAFT_102685, SELMODRAFT_102882, SELMODRAFT_104905, SELMODRAFT_104946, SELMODRAFT_105029, SELMODRAFT_106106, SELMODRAFT_106421, SELMODRAFT_107369, SELMODRAFT_110943, SELMODRAFT_114366, SELMODRAFT_114931, SELMODRAFT_115011, SELMODRAFT_115017, SELMODRAFT_115216, SELMODRAFT_115533, SELMODRAFT_115982, SELMODRAFT_116945, SELMODRAFT_117818, SELMODRAFT_117910, SELMODRAFT_119731, SELMODRAFT_122015, SELMODRAFT_122100, SELMODRAFT_122262, SELMODRAFT_123452, SELMODRAFT_125363, SELMODRAFT_125521, SELMODRAFT_125631, SELMODRAFT_125747, SELMODRAFT_125791, SELMODRAFT_126670, SELMODRAFT_126833, SELMODRAFT_126863, SELMODRAFT_128463, SELMODRAFT_129813, SELMODRAFT_129957, SELMODRAFT_131487, SELMODRAFT_132762, SELMODRAFT_132865, SELMODRAFT_132875, SELMODRAFT_132915, SELMODRAFT_133931, SELMODRAFT_134234, SELMODRAFT_134739, SELMODRAFT_134943, SELMODRAFT_135010, SELMODRAFT_135052, SELMODRAFT_136759, SELMODRAFT_137067, SELMODRAFT_137572, SELMODRAFT_137617, SELMODRAFT_138552, SELMODRAFT_138810, SELMODRAFT_140930, SELMODRAFT_143155, SELMODRAFT_14540, SELMODRAFT_145932, SELMODRAFT_14687, SELMODRAFT_151081, SELMODRAFT_164271, SELMODRAFT_167284, SELMODRAFT_168621, SELMODRAFT_177154, SELMODRAFT_177321, SELMODRAFT_178409, SELMODRAFT_179387, SELMODRAFT_181167, SELMODRAFT_182303, SELMODRAFT_182951, SELMODRAFT_186097, SELMODRAFT_186230, SELMODRAFT_228326, SELMODRAFT_229828, SELMODRAFT_229953, SELMODRAFT_230146, SELMODRAFT_230472, SELMODRAFT_230656, SELMODRAFT_231472, SELMODRAFT_231652, SELMODRAFT_231875, SELMODRAFT_231953, SELMODRAFT_232269, SELMODRAFT_232270, SELMODRAFT_232359, SELMODRAFT_232491, SELMODRAFT_232728, SELMODRAFT_232763, SELMODRAFT_233271, SELMODRAFT_233332, SELMODRAFT_233807, SELMODRAFT_234418, SELMODRAFT_234501, SELMODRAFT_235209, SELMODRAFT_235371, SELMODRAFT_235372, SELMODRAFT_235541, SELMODRAFT_236097, SELMODRAFT_236348, SELMODRAFT_236645, SELMODRAFT_236655, SELMODRAFT_236822, SELMODRAFT_24753, SELMODRAFT_266691, SELMODRAFT_268057, SELMODRAFT_269699, SELMODRAFT_269862, SELMODRAFT_271350, SELMODRAFT_272010, SELMODRAFT_272212, SELMODRAFT_3562, SELMODRAFT_3741, SELMODRAFT_3754, SELMODRAFT_403410, SELMODRAFT_403769, SELMODRAFT_407109, SELMODRAFT_409154, SELMODRAFT_409361, SELMODRAFT_411941, SELMODRAFT_414521, SELMODRAFT_416327, SELMODRAFT_418626, SELMODRAFT_421222, SELMODRAFT_421525, SELMODRAFT_429447, SELMODRAFT_430498, SELMODRAFT_444510, SELMODRAFT_73829, SELMODRAFT_75799, SELMODRAFT_76459, SELMODRAFT_77259, SELMODRAFT_77662, SELMODRAFT_77725, SELMODRAFT_79034, SELMODRAFT_81737, SELMODRAFT_88102, SELMODRAFT_88307, SELMODRAFT_89861, SELMODRAFT_91394, SELMODRAFT_93449, SELMODRAFT_95196, SELMODRAFT_96952, SELMODRAFT_97201, SELMODRAFT_97331, SELMODRAFT_97355, SELMODRAFT_97402; peroxiredoxin 6: SELMODRAFT_148807, SELMODRAFT_164163, SELMODRAFT_181036, SELMODRAFT_439793.
5-O-Caffeoylshikimic acid => Caffeate. 5-O-Caffeoylshikimic acid + H2O <=> Caffeate + Shikimate (R10701, EC 3.1.1.-). Catalysed by caffeoylshikimate esterase: SELMODRAFT_113971, SELMODRAFT_155184, SELMODRAFT_444550, SELMODRAFT_85161.

Compounds on the reference map, across all species:
L-Phenylalanine; L-Tyrosine; p-Coumaroyl-CoA; Spermidine; Caffeoyl-CoA; Feruloyl-CoA; Sinapoyl-CoA; trans-Cinnamate; Sinapate; Cinnamoyl-CoA; Coniferyl alcohol; Coniferin; 4-Coumarate; Chlorogenate; Cinnamaldehyde; Sinapine; 1-O-Sinapoyl-beta-D-glucose; Caffeate; Ferulate; Syringin; Sinapyl alcohol; 4-Coumaryl alcohol; Coniferyl aldehyde; Sinapoyl malate; 4-Coumaroylshikimate; 3-(2-Carboxyethenyl)-cis,cis-muconate; 4-Hydroxycinnamyl aldehyde; Sinapoyl aldehyde; 5-Hydroxyferulic acid; 4-Hydroxystyrene; 4-Hydroxycinnamyl alcohol 4-D-glucoside; 4-Vinylcatechol; Anethole; 5-O-Caffeoylshikimic acid; Estragole; Eugenol; Methyleugenol; Isoeugenol; Methylisoeugenol; Caffeic aldehyde; 5-Hydroxyferuloyl-CoA; 5-Hydroxyconiferaldehyde; 5-Hydroxyconiferyl alcohol; Caffeyl alcohol; p-Coumaroyl quinic acid; p-Hydroxyphenyl lignin; Guaiacyl lignin; Syringyl lignin; 5-Hydroxy-guaiacyl lignin; Chavicol; N1,N5,N10-Tricoumaroyl spermidine; N1,N5,N10-Tricaffeoyl spermidine; N1,N5,N10-Triferuloyl spermidine; N1,N5,N10-Tri(hydroxyferuloyl) spermidine; N1,N5-Di(hydroxyferuloyl)-N10-sinapoyl spermidine; Coniferyl acetate; Isochavicol; Coumaryl acetate

Modules complete in this genome:
Flavanone biosynthesis, phenylalanine => naringenin (M00137)

Related pathways:
Ubiquinone and other terpenoid-quinone biosynthesis; Phenylalanine, tyrosine and tryptophan biosynthesis; Flavonoid biosynthesis; Stilbenoid, diarylheptanoid and gingerol biosynthesis
